MapMan bin: Coenzyme metabolism > iron-sulfur cluster assembly machinery > mitochondrial ISC system > transfer phase > IscA1-IscA2 scaffold heterodimer
Species: Glycine max
Database: MapMan bin assignment (MapMan store resource 533)
Identifier: 7.11.2.2.1
Parent bin: Coenzyme metabolism > iron-sulfur cluster assembly machinery > mitochondrial ISC system > transfer phase
Child terms with annotated genes: Coenzyme metabolism > iron-sulfur cluster assembly machinery > mitochondrial ISC system > transfer phase > IscA1-IscA2 scaffold heterodimer > component IscA1 (2); Coenzyme metabolism > iron-sulfur cluster assembly machinery > mitochondrial ISC system > transfer phase > IscA1-IscA2 scaffold heterodimer > component IscA2 (2)

Coenzyme metabolism > iron-sulfur cluster assembly machinery > mitochondrial ISC system > transfer phase > IscA1-IscA2 scaffold heterodimer > component IscA1 (2):
LOC100777750, LOC100792861

Coenzyme metabolism > iron-sulfur cluster assembly machinery > mitochondrial ISC system > transfer phase > IscA1-IscA2 scaffold heterodimer > component IscA2 (2):
- glyma.10g072200
- LOC100527785 (uncharacterized LOC100527785)
